Protoporphyrin-IX biosynthesis in Salinisphaera hydrothermalis C41B8

Class: Porphyrin-containing compound metabolism. Proteins placed by automatic annotation (unreviewed entries).

Sub-pathway: 5-aminolevulinate from L-glutamyl-tRNA(Glu)
Step 1 of 2: glutamyl-tRNA reductase (EC 1.2.1.70). Genes: hemA (C41B8_18361, A0A084IGD1)
  (S)-4-amino-5-oxopentanoate + tRNA(Glu) + NADP(+) = L-glutamyl-tRNA(Glu) + NADPH + H(+) [RHEA:12344]
Step 2 of 2: glutamate-1-semialdehyde 2,1-aminomutase (EC 5.4.3.8). Genes: hemL (C41B8_00580, A0A084IR65)
  (S)-4-amino-5-oxopentanoate = 5-aminolevulinate [RHEA:14265]

Sub-pathway: coproporphyrinogen-III from 5-aminolevulinate
Step 1 of 4: porphobilinogen synthase (EC 4.2.1.24). Genes: C41B8_01040 (A0A084IRF7)
  2 5-aminolevulinate = porphobilinogen + 2 H2O + H(+) [RHEA:24064]
Step 2 of 4: hydroxymethylbilane synthase (EC 2.5.1.61). Genes: hemC (C41B8_05952, A0A084IN20)
  4 porphobilinogen + H2O = hydroxymethylbilane + 4 NH4(+) [RHEA:13185]
Step 3 of 4: uroporphyrinogen-III synthase (EC 4.2.1.75). Genes: C41B8_05947 (A0A084IN19)
  hydroxymethylbilane = uroporphyrinogen III + H2O [RHEA:18965]
Step 4 of 4: uroporphyrinogen decarboxylase (EC 4.1.1.37). Genes: hemE (C41B8_00985, A0A084IRE6)
  uroporphyrinogen III + 4 H(+) = coproporphyrinogen III + 4 CO2 [RHEA:19865]

Sub-pathway: protoporphyrinogen-IX from coproporphyrinogen-III (O2 route)
Step 1 of 1: coproporphyrinogen oxidase (EC 1.3.3.3). Genes: hemF (C41B8_01285, A0A084IRK6)
  coproporphyrinogen III + O2 + 2 H(+) = protoporphyrinogen IX + 2 CO2 + 2 H2O [RHEA:18257]

Sub-pathway: protoporphyrin-IX from protoporphyrinogen-IX
Step 1 of 1. Genes: C41B8_14380 (A0A084III7)
  protoporphyrinogen IX + 3 A = protoporphyrin IX + 3 AH2 [RHEA:62000]
